L-lysine biosynthesis VI

Organism: Arabidopsis lyrata
Source: AlyrataCyc enzyme list, placed on PMN pathways by enzyme name (computationally predicted pathway/genome database)

Identifier: PWY-5097
Pathway class: L-lysine Biosynthesis
Part of: superpathway of L-lysine, L-threonine and L-methionine biosynthesis II
Evidence in the reference record: computational

Summary (from the reference record of this pathway):
Lysine biosynthesis in plants was thought to be identical to the prokaryotic DAP (diaminopimelate) pathway that uses N-succinylated intermediates [PMID 15652176] (See L-lysine biosynthesis I in MetaCyc). However the Arabidopsis genome does not contain a tetrahydrodipicolinate succinylase homolog catalyzing reaction EC 2.3.1.117. Further more, the Arabidopsis homologs of N-succinyldiaminopimelate-aminotransferase and N-succinyl-L-diaminopimelate desuccinylase, catalyzing the consequent steps 2.6.1.17 and 3.5.1.18, respectively, are not likely to function in lysine biosynthesis[PMID 15652176]. It suggested that plants may synthesize lysine via an enzyme that by pass the three reactions by directly converting tetrahydrodipicolinate to L,L-diaminopimelate. An recent article by Hudson and colleagues [PMID 16361515] indeed demonstrated that Arabidopsis has an functional L,L-diaminopimelate aminotransferase that fulfills the catalytic activity. In addition, this enzymatic activity was detected in several other plant species including soybean, spinach, and moss (P. patens) [PMID 16361515]. The Arabidopsis enzyme catalyzes a reversible reaction. Although the forward reaction towards lysine biosynthesis is unfavorable, the enzyme was shown to be involved in lysine biosynthesis under physiological conditions by functional complementation of the E.coli lysine biosynthesis double mutant of dapD and dapE. The first committed enzyme of lysine biosynthesis, dihydrodipicolinate synthase, is feedback regulated by lysine[PMID 8000011]. Its catalyzed reaction is the rate-limiting step for lysine biosynthesis. L,L-diaminopimelate aminotransferase may impose another regulation point of lysine biosynthesis. Using maize cultured embryo cells, it was shown that the overall rate of lysine synthesis is in the same range of the forward reaction catalyzed by L,L-diaminopimelate aminotransferase [PMID 16361515]. Lysine biosynthesis occurs within chloroplasts. No evidence exists for extra plastidic location of the pathway [PMID 15652176]. General Background Several pathways have been recognized in bacteria, most algae, fungi and higher plants for the biosynthesis of lysine. They are divided into two groups - the diaminopimelate (DAP) pathways, and the L-2-aminoadipate (AAA) pathways. In the pathways that belong to the DAP group, lysine is produced from aspartate (along with methionine, threonine and isoleucine). All of these pathways share the upper segments, which include the four steps required for conversion of L-aspartate to (S)-2,3,4,5-tetrahydrodipicolinate. They also share the last step, which is the conversion of the intermediate meso-diaminopimelate (D,L-DAP, or meso-DAP) to lysine. However, these pathways differ in the routes leading from (S)-2,3,4,5-tetrahydrodipicolinate to meso-diaminopimelate. The four variations include: (I) the succinylase variant (see L-lysine biosynthesis I), which involves succinylated intermediates. In this route (S)-2,3,4,5-tetrahydrodipicolinate is coverted to meso-diaminopimelate in four enzymatic steps. (II) the acetylase variant (see L-lysine biosynthesis II), which involves acetylated intermediates. This route also involves four enzymatic steps for the conversion of (S)-2,3,4,5-tetrahydrodipicolinate to meso-diaminopimelate. (III) the dehydrogenase variant (see L-lysine biosynthesis III), in which (S)-2,3,4,5-tetrahydrodipicolinate is converted to meso-diaminopimelate in a single enzymatic step. (IV) the diaminopimelate-aminotransferase variant (see L-lysine biosynthesis VI), in which (S)-2,3,4,5-tetrahydrodipicolinate is converted to meso-diaminopimelate in two steps. (VI) the L,L-diaminopimelate aminotransferase variant (this pathway), in which (S)-2,3,4,5-tetrahydrodipicolinate is converted to L,L-diaminopimelate in a single step. In addition to lysine, the pathways in this group also produce meso-DAP, which is an important metabolite on its own (for example, as a constituent of bacterial cell wall peptidoglycan). The two other pathways belong to the L-2-aminoadipate group. They are found in organisms that have no requirement for meso-DAP, as it is not a component of their cell walls. These pathways also share the first segments, leading to the synthesis of the intermediate α-aminoadipate. However, in yeast and fungi, as well as Euglena, the pathway continues with the key enzyme α-aminoadipate reductase, leading to the intermediate saccharopine (see L-lysine biosynthesis IV), while in prokaryotes the pathway continues in a path similar to bacterial arginine biosynthesis (see L-lysine biosynthesis V). Most of the bacteria which have been investigated in detail appear to utilize only one of these pathways [PMID 1906065]. A few exceptions include Paenibacillus macerans, in which variants (II) and (III) seem to coexist, and Corynebacterium glutamicum, in which variant (I) and (III) coexist [PMID 1906065]. Lysine is one of the 10 essential amino acids that mammals are unable to synthesize, and must therefore acquire in their diets.

Steps:
1. L-aspartate + ATP => L-aspartyl-4-phosphate + ADP (EC 2.7.2.4; ASPARTATEKIN-RXN)
   enzyme: aspartate kinase, encoded by AL6G24720, AL7G34320, AL3G10080, AL6G23900, AL1G49250
2. L-aspartyl-4-phosphate + NADPH + H+ <=> L-aspartate 4-semialdehyde + phosphate + NADP+ (EC 1.2.1.11; ASPARTATE-SEMIALDEHYDE-DEHYDROGENASE-RXN)
   enzyme: aspartate-semialdehyde dehydrogenase, encoded by AL1G26830, AL7G45370
3. pyruvate + L-aspartate 4-semialdehyde => (2S,4S)-4-hydroxy-2,3,4,5-tetrahydrodipicolinate + H2O + H+ (EC 4.3.3.7; DIHYDRODIPICSYN-RXN)
   enzyme: 4-hydroxy-tetrahydrodipicolinate synthase, encoded by AL5G43200, AL4G44610
4. (2S,4S)-4-hydroxy-2,3,4,5-tetrahydrodipicolinate + NAD(P)H + H+ => (S)-2,3,4,5-tetrahydrodipicolinate + NAD(P)+ + H2O (EC 1.17.1.8; RXN-14014)
   enzyme: 4-hydroxy-tetrahydrodipicolinate reductase, encoded by AL5G42050, AL4G42910, AL8G26470
5. (S)-2,3,4,5-tetrahydrodipicolinate + L-glutamate + H2O + H+ <=> L,L-diaminopimelate + 2-oxoglutarate (EC 2.6.1.83; RXN-7737)
   enzyme: L,L-diaminopimelate aminotransferase, encoded by AL3G45650, AL7G17800
6. L,L-diaminopimelate => meso-diaminopimelate (EC 5.1.1.7; DIAMINOPIMEPIM-RXN)
   enzyme: diaminopimelate epimerase, encoded by AL5G34510
7. meso-diaminopimelate + H+ => L-lysine + CO2 (EC 4.1.1.20; DIAMINOPIMDECARB-RXN)
   enzyme: diaminopimelate decarboxylase, encoded by AL3G26740, AL6G22640, AL1G45670, AL8G20650

Genes (19): AL6G24720, AL7G34320, AL3G10080, AL6G23900, AL1G49250, AL1G26830, AL7G45370, AL5G43200, AL4G44610, AL5G42050, AL4G42910, AL8G26470, AL3G45650, AL7G17800, AL5G34510, AL3G26740, AL6G22640, AL1G45670, AL8G20650
